Organism: Aquilegia oxysepala
Source: MapMan bin assignment (PLAZA 5.0)

Genes assigned to this bin (1):
- Aqoxy5G00305

MapMan bin: Coenzyme metabolism > iron-sulfur cluster assembly machinery > mitochondrial ISC system > transfer phase > assembly factor (INDL)
Identifier: 7.11.2.2.3
Parent bin: Coenzyme metabolism > iron-sulfur cluster assembly machinery > mitochondrial ISC system > transfer phase
